# Biosynthesis of unsaturated fatty acids - Auxenochlorella protothecoides
KEGG pathway apro01040
Organism: Auxenochlorella protothecoides (Eukaryotes > Plants > Green algae > Trebouxiophyceae)
Genes are placed on KEGG's reference pathway by orthology. The organism may not use every step.
Class: Metabolism > Lipid metabolism

## beta-Oxidation, peroxisome, VLCFA (module M00861, partly present)
(1) (6Z,9Z,12Z,15Z,18Z,21Z)-Tetracosahexaenoyl-CoA => (2E,6Z,9Z,12Z,15Z,18Z,21Z)-Tetracosaheptaenoyl-CoA. (6Z,9Z,12Z,15Z,18Z,21Z)-Tetracosahexaenoyl-CoA + Oxygen <=> (2E,6Z,9Z,12Z,15Z,18Z,21Z)-Tetracosaheptaenoyl-CoA + Hydrogen peroxide (R07934, EC 1.3.3.6). Catalysed by acyl-CoA oxidase: F751_2601, F751_4377, F751_5463, F751_5728, F751_6492.
(2) (2E,6Z,9Z,12Z,15Z,18Z,21Z)-Tetracosaheptaenoyl-CoA => (3R,6Z,9Z,12Z,15Z,18Z,21Z)-3-Hydroxytetracosahexaenoyl-CoA. Reaction R07935. No gene is listed for this step.
(3) (3R,6Z,9Z,12Z,15Z,18Z,21Z)-3-Hydroxytetracosahexaenoyl-CoA => (6Z,9Z,12Z,15Z,18Z,21Z)-3-Oxotetracosahexaenoyl-CoA. Reaction R07936. No gene is listed for this step.
(4) (6Z,9Z,12Z,15Z,18Z,21Z)-3-Oxotetracosahexaenoyl-CoA => (4Z,7Z,10Z,13Z,16Z,19Z)-Docosahexaenoyl-CoA. (4Z,7Z,10Z,13Z,16Z,19Z)-Docosahexaenoyl-CoA + Acetyl-CoA <=> CoA + (6Z,9Z,12Z,15Z,18Z,21Z)-3-Oxotetracosahexaenoyl-CoA (R07937, EC 2.3.1.16). Catalysed by acetyl-CoA acyltransferase 1: F751_5597.
(5) New starting compound: (6Z,9Z,12Z,15Z,18Z)-Tetracosapentaenoyl-CoA => (2E,6Z,9Z,12Z,15Z,18Z)-Tetracosahexaenoyl-CoA. (6Z,9Z,12Z,15Z,18Z)-Tetracosapentaenoyl-CoA + Oxygen <=> (2E,6Z,9Z,12Z,15Z,18Z)-Tetracosahexaenoyl-CoA + Hydrogen peroxide (R07950, EC 1.3.3.6). Catalysed by acyl-CoA oxidase: F751_2601, F751_4377, F751_5463, F751_5728, F751_6492.
(6) (2E,6Z,9Z,12Z,15Z,18Z)-Tetracosahexaenoyl-CoA => (3R,6Z,9Z,12Z,15Z,18Z)-3-Hydroxytetracosapentaenoyl-CoA. Reaction R07951. No gene is listed for this step.
(7) (3R,6Z,9Z,12Z,15Z,18Z)-3-Hydroxytetracosapentaenoyl-CoA => (6Z,9Z,12Z,15Z,18Z)-3-Oxotetracosapentaenoyl-CoA. Reaction R07952. No gene is listed for this step.
(8) (6Z,9Z,12Z,15Z,18Z)-3-Oxotetracosapentaenoyl-CoA => (4Z,7Z,10Z,13Z,16Z)-Docosapentaenoyl-CoA. (4Z,7Z,10Z,13Z,16Z)-Docosapentaenoyl-CoA + Acetyl-CoA <=> CoA + (6Z,9Z,12Z,15Z,18Z)-3-Oxotetracosapentaenoyl-CoA (R07953, EC 2.3.1.16). Catalysed by acetyl-CoA acyltransferase 1: F751_5597.

## Further reactions
Octadecanoyl-[acyl-carrier protein] => Oleoyl-[acyl-carrier protein]. Octadecanoyl-[acyl-carrier protein] + 2 Reduced ferredoxin + Oxygen + 2 H+ <=> Oleoyl-[acyl-carrier protein] + 2 Oxidized ferredoxin + 2 H2O (R03370, EC 1.14.19.2). Catalysed by acyl-[acyl-carrier protein] desaturase: F751_5175, F751_6440.
3-Oxostearoyl-CoA + NADPH + H+ => NADP+ + 3-Hydroxyoctadecanoyl-CoA. 3-Oxostearoyl-CoA + NADPH + H+ <=> 3-Hydroxyoctadecanoyl-CoA + NADP+ (R07759, EC 1.1.1.330). Catalysed by 17beta-estradiol 17-dehydrogenase / very-long-chain 3-oxoacyl-CoA reductase: F751_1671.
3-Hydroxyoctadecanoyl-CoA => (2E)-Octadecenoyl-CoA. 3-Hydroxyoctadecanoyl-CoA <=> (2E)-Octadecenoyl-CoA + H2O (R07760, EC 4.2.1.134). Catalysed by very-long-chain (3R)-3-hydroxyacyl-CoA dehydratase: F751_6284.
NADPH + H+ + (2E)-Octadecenoyl-CoA => Stearoyl-CoA. (2E)-Octadecenoyl-CoA + NADPH + H+ <=> Stearoyl-CoA + NADP+ (R07761, EC 1.3.1.93). Catalysed by very-long-chain enoyl-CoA reductase: F751_1654.
Stearoyl-CoA => Oleoyl-CoA. Stearoyl-CoA + 2 Ferrocytochrome b5 + Oxygen + 2 H+ <=> Oleoyl-CoA + 2 Ferricytochrome b5 + 2 H2O (R02222, EC 1.14.19.1). Catalysed by stearoyl-CoA desaturase (Delta-9 desaturase): F751_3231.
Palmitoyl-CoA => Palmitoleoyl-CoA. Palmitoyl-CoA + 2 Ferrocytochrome b5 + Oxygen + 2 H+ <=> Palmitoleoyl-CoA + 2 Ferricytochrome b5 + 2 H2O (R12173, EC 1.14.19.1). Catalysed by stearoyl-CoA desaturase (Delta-9 desaturase): F751_3231.

## Compounds on the reference map, across all species
Palmitoyl-CoA; Arachidonate; Hexadecanoic acid; Stearoyl-CoA; Oleoyl-CoA; (9Z)-Octadecenoic acid; Oleoyl-[acyl-carrier protein]; Octadecanoic acid; Linoleate; Eicosanoyl-CoA; Linoleoyl-CoA; Arachidonyl-CoA; gamma-Linolenoyl-CoA; Dihomo-gamma-linolenate; 8,11,14-Eicosatrienoyl-CoA; Octadecanoyl-[acyl-carrier protein]; Hexadecanoyl-[acp]; Icosanoic acid; (6Z,9Z,12Z)-Octadecatrienoic acid; (9Z,12Z,15Z)-Octadecatrienoic acid; (5Z,8Z,11Z,14Z,17Z)-Icosapentaenoic acid; (4Z,7Z,10Z,13Z,16Z,19Z)-Docosahexaenoic acid; Docosanoic acid; Erucic acid; Tetracosanoic acid; (15Z)-Tetracosenoic acid; Linoleoyl-[acyl-carrier protein]; alpha-Linolenoyl-ACP; (9Z,12Z,15Z)-Octadecatrienoyl-CoA; (6Z,9Z,12Z,15Z)-Octadecatetraenoyl-CoA; (8Z,11Z,14Z,17Z)-Icosatetraenoyl-CoA; (5Z,8Z,11Z,14Z,17Z)-Icosapentaenoyl-CoA; (7Z,10Z,13Z,16Z,19Z)-Docosapentaenoyl-CoA; (9Z,12Z,15Z,18Z,21Z)-Tetracosapentaenoyl-CoA; (6Z,9Z,12Z,15Z,18Z,21Z)-Tetracosahexaenoyl-CoA; (4Z,7Z,10Z,13Z,16Z,19Z)-Docosahexaenoyl-CoA; (7Z,10Z,13Z,16Z)-Docosatetraenoyl-CoA; (9Z,12Z,15Z,18Z)-Tetracosatetraenoyl-CoA; (6Z,9Z,12Z,15Z,18Z)-Tetracosapentaenoyl-CoA; (4Z,7Z,10Z,13Z,16Z)-Docosapentaenoyl-CoA; (11Z,14Z,17Z)-Icosatrienoyl-CoA; (11Z,14Z)-Icosadienoyl-CoA; (7Z,10Z,13Z,16Z,19Z)-Docosapentaenoic acid; Icosatrienoic acid; Icosadienoic acid; Icosenoic acid; Adrenic acid; Docosanoyl-CoA; Tetracosanoyl-CoA; Icosenoyl-CoA; Docosenoyl-CoA; Tetracosenoyl-CoA; (13Z,16Z)-Docosadienoic acid; (13Z,16Z)-Docosadienoyl-CoA; Ximenoyl-CoA; Palmitoleoyl-CoA; Cerotoyl-CoA; Montanoyl-CoA; (6Z,9Z)-Octadecadienoyl-CoA; (8Z,11Z)-Icosadienoyl-CoA; (5Z,8Z,11Z)-Icosatrienoyl-CoA; (7Z,10Z,13Z)-Docosatrienoyl-CoA; Sapienoyl-CoA; cis-Vaccenoyl-CoA; Paullinoyl-CoA; (11Z,14Z,17Z,20Z,23Z)-Hexacosapentaenoyl-CoA; (13Z,16Z,19Z,22Z,25Z)-Octacosapentaenoyl-CoA; (8Z,11Z,14Z,17Z,20Z,23Z)-Hexacosahexaenoyl-CoA; (10Z,13Z,16Z,19Z,22Z,25Z)-Octacosahexaenoyl-CoA; (11Z,14Z,17Z,20Z)-Hexacosatetraenoyl-CoA; (13Z,16Z,19Z,22Z)-Octacosatetraenoyl-CoA; (8Z,11Z,14Z,17Z,20Z)-Hexacosapentaenoyl-CoA; (10Z,13Z,16Z,19Z,22Z)-Octacosapentaenoyl-CoA; (6Z,9Z)-Hexadecadienoyl-CoA

## Modules complete in this genome
Fatty acid elongation in endoplasmic reticulum (M00415)
